Organism: Lupinus albus
Source: MapMan bin assignment (PLAZA 5.0)

Genes assigned to this bin (2):
- Lalb_Chr17g0337381
- Lalb_Chr00c24g0406951

MapMan bin: Cellular respiration > oxidative phosphorylation > cytochrome c > CCM cytochrome c maturation system (system I) > CcmABC complex > component CcmC
Identifier: 2.4.4.2.1.3
Parent bin: Cellular respiration > oxidative phosphorylation > cytochrome c > CCM cytochrome c maturation system (system I) > CcmABC complex
